# Carbohydrate metabolism > starch metabolism > biosynthesis

Organism: Lotus japonicus
Source: MapMan bin assignment (MapMan store resource 543)

Carbohydrate metabolism > starch metabolism > biosynthesis > plastidial phosphoglucose isomerase (2):
- lotjagi1g1v0138800
- lotjagi1g1v0348400

Carbohydrate metabolism > starch metabolism > biosynthesis > plastidial phosphoglucomutase (1):
lotjagi5g1v0306600

Carbohydrate metabolism > starch metabolism > biosynthesis > ADP-glucose pyrophosphorylase complex (7):
lotjagi1g1v0010500 lotjagi1g1v0421100 lotjagi1g1v0566100 lotjagi1g1v0753300 lotjagi3g1v0509800 lotjagi4g1v0353300 lotjagi5g1v0013300

Carbohydrate metabolism > starch metabolism > biosynthesis > starch synthase activities (11):
lotjagi1g1v0287000, lotjagi1g1v0504200, lotjagi1g1v0526600_lc, lotjagi2g1v0259700, lotjagi2g1v0332000, lotjagi3g1v0403200, lotjagi4g1v0014500, lotjagi4g1v0025200, lotjagi5g1v0201300, lotjagi6g1v0058800, lotjagi6g1v0294600

Carbohydrate metabolism > starch metabolism > biosynthesis > starch branching enzyme (3):
lotjagi1g1v0678900, lotjagi6g1v0156000, lotjagi1g1v0436100

Carbohydrate metabolism > starch metabolism > biosynthesis > ISA1-ISA2 isoamylase-type starch debranching complex (2):
lotjagi1g1v0729900, lotjagi4g1v0440200

Identifier: 3.2.2
Parent bin: Carbohydrate metabolism > starch metabolism
Child terms with annotated genes: Carbohydrate metabolism > starch metabolism > biosynthesis > plastidial phosphoglucose isomerase (2); Carbohydrate metabolism > starch metabolism > biosynthesis > plastidial phosphoglucomutase (1); Carbohydrate metabolism > starch metabolism > biosynthesis > ADP-glucose pyrophosphorylase complex (7); Carbohydrate metabolism > starch metabolism > biosynthesis > starch synthase activities (11); Carbohydrate metabolism > starch metabolism > biosynthesis > starch branching enzyme (3); Carbohydrate metabolism > starch metabolism > biosynthesis > ISA1-ISA2 isoamylase-type starch debranching complex (2)
